Organism: Homo sapiens
Evidence: text mining, prediction, high-throughput screens or automatic expansion of pathway diagrams; not curated as such by hand

Text-mined or predicted regulation:
1. Transcription factors without a cited paper, each regulates transcription of [this gene product]: E2F1, E2F4, FOXA1, GATA3 [PAZAR, DoRothEA confidence D]

Target: ZNF619
Identifier: Q8N2I2
Protein name: Zinc finger protein 619